Chlamydomonas reinhardtii: enzymatic reactions outside pathways, no EC number (part 1 of 2)

Source: ChlamyCyc

Reactions (part 1 of 2):
- 2-(glutathion-S-yl)-2-methylbut-3-en-1-ol + NAD+ => 2-(glutathion-S-yl)-2-methylbut-3-enal + NADH + H+ (RXN-17593)
   enzyme: 1-hydroxy-2-glutathionyl-2-methyl-3-butene dehydrogenase, encoded by Cre16.g675450; evidence: computational
- 4'-hydroxyechinenone + oxygen + a reduced unknown electron carrier => 4',4'-dihydroxyechinenone + H2O + an oxidized unknown electron carrier (RXN-18965)
   enzyme: Cre04.g215000, encoded by Cre04.g215000; evidence: computational
- L-glutamate + ATP + H+ => (L-glutamyl)adenylate + diphosphate (RXN-18804)
   enzyme: Cre13.g568250, encoded by Cre13.g568250; evidence: computational
   enzyme: Cre06.g269250, encoded by Cre06.g269250; evidence: computational
- tetracenomycin A2 + oxygen + NADPH + H+ => 4-hydroxytetracenomycin A2 + H2O + NADP+ (RXN-18104)
   enzyme: Cre14.g630895, encoded by Cre14.g630895; evidence: computational
- cob(II)yrinate c-monoamide + L-glutamine + ATP + H2O => cob(II)yrinate a,c-diamide + L-glutamate + ADP + phosphate + H+ (RXN-14257)
   enzyme: Cre12.g521400, encoded by Cre12.g521400; evidence: computational
- 2-(glutathion-S-yl)-2-methylbut-3-enal + H2O + NAD+ => 2-(glutathion-S-yl)-2-methylbut-3-enoate + NADH + 2 H+ (RXN-17594)
   enzyme: 2-glutathionyl-2-methyl-1-oxo-3-butene dehydrogenase, encoded by Cre16.g675450; evidence: computational
- UDP-α-D-glucose + NADPH + H+ => UDP-β-L-rhamnose + NADP+ + H2O (RXN-5482)
   enzyme: Cre10.g435800, encoded by Cre10.g435800; evidence: computational
   enzyme: Cre10.g440050, encoded by Cre10.g440050; evidence: computational
- (25S)-26-oxocholesterol + 2 reduced ferredoxin [iron-sulfur] cluster + oxygen + H+ => (25S)-3β-hydroxycholest-5-en-26-oate + 2 oxidized ferredoxin [iron-sulfur] cluster + H2O (RXN-17654)
   enzyme: Cre12.g487900, encoded by Cre12.g487900; evidence: computational
- a 3-oxoacyl-CoA + a [protein]-L-cysteine => a [protein] S-acyl-L-cysteine + acetyl-CoA (RXN-20150)
   enzyme: Cre17.g723650, encoded by Cre17.g723650; evidence: computational
- an N6-L-threonylcarbamoyladenine37 in tRNA + ATP => a cyclic N6-L-threonylcarbamoyladenosine 37 in tRNA + ADP + phosphate + H+ (RXN0-7115)
   enzyme: tRNA threonylcarbamoyladenosine dehydratase, encoded by Cre03.g159400, Cre14.g622550; evidence: computational
- cholesterol + oxygen + 2 reduced ferredoxin [iron-sulfur] cluster + 2 H+ => (25S)-26-hydroxycholesterol + H2O + 2 oxidized ferredoxin [iron-sulfur] cluster (RXN-17655)
   enzyme: Cre12.g487900, encoded by Cre12.g487900; evidence: computational
- (25S)-26-hydroxycholesterol + 2 reduced ferredoxin [iron-sulfur] cluster + 2 H+ + oxygen => (25S)-26-oxocholesterol + 2 oxidized ferredoxin [iron-sulfur] cluster + 2 H2O (RXN-17653)
   enzyme: Cre12.g487900, encoded by Cre12.g487900; evidence: computational
- aurachin C + oxygen + NAD(P)H + H+ => aurachin C epoxide + NAD(P)+ + H2O (RXN-15029)
   enzyme: Cre02.g095750, encoded by Cre02.g095750; evidence: computational
   enzyme: Cre12.g531250, encoded by Cre12.g531250; evidence: computational
   enzyme: Cre16.g652050, encoded by Cre16.g652050; evidence: computational
   enzyme: Cre12.g493700, encoded by Cre12.g493700; evidence: computational
- cholest-4-en-3-one + oxygen + 2 reduced ferredoxin [iron-sulfur] cluster + 2 H+ => (25S)-26-hydroxycholest-4-en-3-one + H2O + 2 oxidized ferredoxin [iron-sulfur] cluster (EC 1.14.13.141; RXN-12848)
   enzyme: Cre12.g487900, encoded by Cre12.g487900; evidence: computational
- 3-mercaptopyruvate + a [3-mercaptopyruvate sulfurtransferase]-L-cysteine => a [3-mercaptopyruvate sulfurtransferase]-S-sulfanyl-L-cysteine + pyruvate (RXN-18702)
   enzyme: Cre13.g607050, encoded by Cre13.g607050; evidence: computational
   enzyme: Cre01.g008891, encoded by Cre01.g008891; evidence: computational
- Man9GlcNAc2-[protein]  (isomer 9A1,2,3B1,2,3) + H2O => Man8GlcNAc2-[protein] (isomer 8A1,2,3B1,2) + β-D-mannopyranose (RXN-18922)
   enzyme: Man9GlcNAc2 1,2-α-mannosidase, encoded by Cre06.g301600, Cre07.g336600; evidence: computational
- L-alanyl-(2S,3E)-amino-4-methoxy-but-3-enoyl-L-alanyl-[AmbE non-ribosomal peptide synthase] + H2O => L-alanyl-(2S,3E)-amino-4-methoxy-but-3-enoyl-L-alanine + an ambE non-ribosomal peptide synthase + H+ (RXN-18809)
   enzyme: L-alanyl-(2S,3E)-amino-4-methoxy-but-3-enoyl-L-alanine-[NRPS] thioesterase, encoded by Cre13.g568250, Cre06.g269250; evidence: computational
- a [3-mercaptopyruvate sulfurtransferase]-S-sulfanyl-L-cysteine + a reduced thioredoxin => a [3-mercaptopyruvate sulfurtransferase]-L-cysteine + hydrogen sulfide + an oxidized thioredoxin (RXN-18703)
   enzyme: Cre13.g607050, encoded by Cre13.g607050; evidence: computational
   enzyme: Cre01.g008891, encoded by Cre01.g008891; evidence: computational
- phosphoribulosylformimino-AICAR-phosphate + ammonium => D-erythro-imidazole-glycerol-phosphate + 5-amino-1-(5-phospho-D-ribosyl)imidazole-4-carboxamide + H2O + H+ (RXN-17900)
   enzyme: Cre11.g481500, encoded by Cre11.g481500; evidence: computational
- a plastoquinone + 2 e- + 2 H+ [in] => a plastoquinol (RXN-12648)
   enzyme: g11619.t1, encoded by g11619.t1; evidence: computational
- N-acetyl-D-glucosamine 1,6-bisphosphate + a phosphoacetylglucosamine mutase => a phosphorylated phosphoacetylglucosamine mutase + N-acetyl-α-D-glucosamine 1-phosphate (RXN-16426)
   enzyme: Cre08.g379700, encoded by Cre08.g379700; evidence: computational
- 2 Nω-hydroxy-L-arginine + NADPH + 2 oxygen => 2 L-citrulline + 2 nitric oxide + NADP+ + 2 H2O + H+ (RXN-13565)
   enzyme: Cre07.g315400, encoded by Cre07.g315400; evidence: computational
   enzyme: Cre09.g400550, encoded by Cre09.g400550; evidence: computational
- 4'-hydroxyadonixanthin + oxygen + a reduced unknown electron carrier => 4',4'-dihydroxyadonixanthin + H2O + an oxidized unknown electron carrier (RXN-18968)
   enzyme: Cre04.g215000, encoded by Cre04.g215000; evidence: computational
- 2 H+ + 2-nitrobenzoate + 2 NADPH <=> 2-hydroxylaminobenzoate + 2 NADP+ + H2O (RXN-8847)
   enzyme: 2-nitrobenzoate nitroreductase, encoded by Cre07.g327079; evidence: computational
- ATP + UTP + ammonium => ADP + phosphate + CTP + 2 H+ (RXN-14325)
   enzyme: Cre09.g406050, encoded by Cre09.g406050; evidence: computational
- a [protein]-Nπ-phospho-L-histidine + 2/3-phospho-D-glycerate <=> a [protein]-L-histidine + 2,3-diphospho-D-glycerate (RXN-15512)
   enzyme: Cre03.g182300, encoded by Cre03.g182300; evidence: computational
   enzyme: Cre03.g166950, encoded by Cre03.g166950; evidence: computational
- glycyrrhetaldehyde + a reduced [NADPH-hemoprotein reductase] + oxygen => glycyrrhetinate + an oxidized [NADPH-hemoprotein reductase] + H2O + H+ (RXN-13494)
   enzyme: glycyrrhetaldehyde 30-monooxygenase, encoded by Cre07.g356250; evidence: computational
- a 2-[(ω-methylsulfanyl)alkyl]maleate + H2O <=> a 3-[(ω-methylsulfanyl)alkyl]malate (RXN-18195)
   enzyme: Cre01.g004500, encoded by Cre01.g004500; evidence: computational
   enzyme: Cre06.g252650, encoded by Cre06.g252650; evidence: computational
- carboxyphosphate + ammonium => carbamate + phosphate + 2 H+ (RXN-16910)
   enzyme: carboxyphosphate aminase, encoded by Cre06.g308500, Cre08.g358580; evidence: computational
- L-glutamate + 2 oxidized ferredoxin [iron-sulfur] cluster + H2O => ammonium + 2-oxoglutarate + 2 reduced ferredoxin [iron-sulfur] cluster + 2 H+ (RXN-12878)
   enzyme: glutamate dehydrogenase (ferredoxin), encoded by Cre12.g514050; evidence: computational
- isocryptoxanthin + oxygen + a reduced unknown electron carrier => 4,4-dihydroxy-β,β-carotene + H2O + an oxidized unknown electron carrier (RXN-18957)
   enzyme: Cre04.g215000, encoded by Cre04.g215000; evidence: computational
- ferric biliverdine-IX α + a reduced [NADPH-hemoprotein reductase] => (Z,Z)-biliverdin-IX α + Fe2+ + an oxidized [NADPH-hemoprotein reductase] (RXN-18344)
   enzyme: Cre10.g423500, encoded by Cre10.g423500; evidence: computational
   enzyme: Cre07.g312300, encoded by Cre07.g312300; evidence: computational
- a [2-Cys peroxiredoxin] with hydroxylated L-cysteine => a [2-Cys peroxiredoxin] with a disulfide bond + H2O (RXN-19954)
   enzyme: Cre02.g095069, encoded by Cre02.g095069; evidence: computational
   enzyme: Cre03.g197750, encoded by Cre03.g197750; evidence: computational
   enzyme: Cre17.g743897, encoded by Cre17.g743897; evidence: computational
   enzyme: Cre10.g458450, encoded by Cre10.g458450; evidence: computational
   enzyme: Cre17.g715500, encoded by Cre17.g715500; evidence: computational
   enzyme: Cre02.g080900, encoded by Cre02.g080900; evidence: computational
   enzyme: Cre02.g114600, encoded by Cre02.g114600; evidence: computational
   enzyme: Cre10.g422300, encoded by Cre10.g422300; evidence: computational
   enzyme: Cre06.g257601, encoded by Cre06.g257601; evidence: computational
   enzyme: Cre01.g014350, encoded by Cre01.g014350; evidence: computational
   enzyme: Cre10.g449550, encoded by Cre10.g449550; evidence: computational
- L-allo-threonine + NADP+ => L-2-amino-3-oxobutanoate + NADPH + H+ (RXN-16000)
   enzyme: L-allo-threonine dehydrogenase, encoded by Cre01.g036400; evidence: computational
- S-adenosyl-L-methionine + a sulfurated [sulfur carrier] + dethiobiotin + 2 reduced [2Fe-2S] ferredoxin + H+ => an unsulfurated [sulfur carrier] + 9-mercaptodethiobiotin + 5'-deoxyadenosine + L-methionine + 2 oxidized [2Fe-2S] ferredoxin (RXN-17472)
   enzyme: Cre13.g562550, encoded by Cre13.g562550; evidence: computational
   enzyme: Cre12.g559950, encoded by Cre12.g559950; evidence: computational
   enzyme: Cre06.g261150, encoded by Cre06.g261150; evidence: computational
- cob(I)alamin-[corrinoid adenosyltranferase] + ATP => adenosylcob(III)alamin-[corrinoid adenosyltranferase] + triphosphate (EC 2.5.1.17; COBALADENOSYLTRANS-RXN)
   enzyme: cob(I)alamin adenosyltransferase, encoded by Cre01.g005850; evidence: computational
- echinenone + oxygen + a reduced unknown electron carrier => 4'-hydroxyechinenone + H2O + an oxidized unknown electron carrier (RXN-18964)
   enzyme: Cre04.g215000, encoded by Cre04.g215000; evidence: computational
- 2-(α-hydroxyethyl)thiamine diphosphate + a [pyruvate dehydrogenase E2 protein] N6-lipoyl-L-lysine => a [pyruvate dehydrogenase E2 protein] N6-S-acetyldihydrolipoyl-L-lysine + thiamine diphosphate (RXN-12508)
   enzyme: 2-(α-hydroxyethyl)-TPP:[dihydrolipoyllysine-residue acetyltransferase]-lipoyllysine acetyltransferase, encoded by Cre02.g099850, Cre16.g677026, Cre03.g194200, Cre07.g337650; evidence: computational
- (2S)-hydroxy-all-trans-β-carotene + oxygen + NADH + H+ => (2S,2'S)-dihydroxy-all-trans-β-carotene + NAD+ + H2O (RXN-20331)
   enzyme: Cre06.g261200, encoded by Cre06.g261200; evidence: computational
- D-cysteine => hydrogen sulfide + 2-aminoprop-2-enoate (RXN-19381)
   enzyme: Cre07.g319400, encoded by Cre07.g319400; evidence: computational
   enzyme: Cre01.g031875, encoded by Cre01.g031875; evidence: computational
   enzyme: Cre01.g031850, encoded by Cre01.g031850; evidence: computational
   enzyme: Cre07.g319320, encoded by Cre07.g319320; evidence: computational
- 11α-hydroxy-β-amyrin + oxygen + a reduced [NADPH-hemoprotein reductase] => 11-oxo-β-amyrin + 2 H2O + an oxidized [NADPH-hemoprotein reductase] (EC 1.14.13.134; RXN-12682)
   enzyme: 11α-hydroxy-β-amyrin dehydrogenase, encoded by Cre11.g467627, Cre10.g427500; evidence: computational
- ammonia + 2-oxoglutarate + NADPH + 2 H+ => L-glutamate + NADP+ + H2O (RXN-20084)
   enzyme: Cre13.g592200, encoded by Cre13.g592200; evidence: computational
- Man8GlcNAc2-[protein] (isomer 8A1,2,3B1,2) + H2O => Man7GlcNAc2-[protein] (isomer 7A1,2,3B2) + β-D-mannopyranose (RXN-18919)
   enzyme: Man8GlcNAc2 isomer 8A1,2,3B1,2 1,2-α-mannosidase, encoded by Cre07.g336600, Cre06.g301600; evidence: computational
- 30-hydroxy-11-oxo-β-amyrin + a reduced [NADPH-hemoprotein reductase] + oxygen => glycyrrhetaldehyde + an oxidized [NADPH-hemoprotein reductase] + 2 H2O (RXN-13493)
   enzyme: 30-hydroxy-11-oxo-β-amyrin dehydrogenase, encoded by Cre07.g356250; evidence: computational
- α-glucose 1,6-bisphosphate + a phosphoglucomutase => D-glucopyranose 6-phosphate + a phosphorylated phosphoglucomutase (RXN-16998)
   enzyme: Cre01.g012600, encoded by Cre01.g012600; evidence: computational
   enzyme: Cre06.g278210, encoded by Cre06.g278210; evidence: computational
   enzyme: Cre03.g144707, encoded by Cre03.g144707; evidence: computational
- D-threo-isocitrate + NADP+ <=> oxalosuccinate + NADPH + H+ (EC 1.1.1; RXN-9951)
   enzyme: isocitrate dehydrogenase (NADP+), encoded by Cre04.g214500; evidence: computational
- a [protein] S-acetyl-L-cysteine + acetyl-CoA <=> acetoacetyl-CoA + a [protein]-L-cysteine (RXN-20155)
   enzyme: Cre02.g146050, encoded by Cre02.g146050; evidence: computational
- acetyl-CoA + a [protein]-L-cysteine <=> a [protein] S-acetyl-L-cysteine + coenzyme A (RXN-20154)
   enzyme: Cre02.g146050, encoded by Cre02.g146050; evidence: computational
- L-cystathionine => H+ + (2Z)-2-aminobut-2-enoate + L-cysteine (RXN-14048)
   enzyme: cystathionine γ-lyase, encoded by Cre07.g337000, Cre08.g358800; evidence: computational
- 2 ATP + 2 [corrinoid adenosyltranferase]-cob(I)inamide => 2 adenosylcobinamide + 2 triphosphate + 2 [corrinoid adenosyltransferase] (RXN-19343)
   enzyme: Cre01.g005850, encoded by Cre01.g005850; evidence: computational
- a 4-phosphooxy-L-aspartyl-[tRNAAsn] + ammonium => an L-asparaginyl-[tRNAAsn] + phosphate + H+ (RXN-20081)
   enzyme: Cre14.g627488, encoded by Cre14.g627488; evidence: computational
- ATP + an L-aspartyl-[tRNAAsn] => ADP + a 4-phosphooxy-L-aspartyl-[tRNAAsn] (RXN-20080)
   enzyme: Cre14.g627488, encoded by Cre14.g627488; evidence: computational
- a 2-[(ω-methylsulfanyl)alkyl]malate <=> a 2-[(ω-methylsulfanyl)alkyl]maleate + H2O (RXN-18194)
   enzyme: Cre01.g004500, encoded by Cre01.g004500; evidence: computational
   enzyme: Cre06.g252650, encoded by Cre06.g252650; evidence: computational
- β-carotene + oxygen + a reduced unknown electron carrier => isocryptoxanthin + H2O + an oxidized unknown electron carrier (RXN-16413)
   enzyme: β-carotene 4-hydroxylase, encoded by Cre04.g215000; evidence: computational
- a reduced thioredoxin + a [2-Cys peroxiredoxin] with a disulfide bond => an oxidized thioredoxin + a [2-Cys peroxiredoxin] with reduced L-cysteine residues (EC 1.11.1.15; RXN0-5468)
   enzyme: Cre02.g095069, encoded by Cre02.g095069; evidence: computational
   enzyme: Cre02.g080900, encoded by Cre02.g080900; evidence: computational
   enzyme: Cre03.g197750, encoded by Cre03.g197750; evidence: computational
   enzyme: Cre06.g257601, encoded by Cre06.g257601; evidence: computational
   enzyme: Cre10.g458450, encoded by Cre10.g458450; evidence: computational
   enzyme: Cre01.g014350, encoded by Cre01.g014350; evidence: computational
   enzyme: Cre17.g743897, encoded by Cre17.g743897; evidence: computational
   enzyme: Cre17.g715500, encoded by Cre17.g715500; evidence: computational
   enzyme: Cre02.g114600, encoded by Cre02.g114600; evidence: computational
   enzyme: Cre10.g422300, encoded by Cre10.g422300; evidence: computational
   enzyme: Cre10.g449550, encoded by Cre10.g449550; evidence: computational
- N6,N6,O-tridemethylpuromycin + acetyl-CoA <=> H+ + N-acetyl-N6,N6,O-tridemethylpuromycin + coenzyme A (RXN-9449)
   enzyme: N6,N6,O-tridemethylpuromycin N-acetyltransferase, encoded by Cre13.g586450, Cre01.g009550, Cre13.g586950; evidence: computational
- a [2-Cys peroxiredoxin] with reduced L-cysteine residues + an organic hydroperoxide => a [2-Cys peroxiredoxin] with hydroxylated L-cysteine + an alcohol (RXN-19953)
   enzyme: Cre02.g095069, encoded by Cre02.g095069; evidence: computational
   enzyme: Cre03.g197750, encoded by Cre03.g197750; evidence: computational
   enzyme: Cre01.g014350, encoded by Cre01.g014350; evidence: computational
   enzyme: Cre10.g458450, encoded by Cre10.g458450; evidence: computational
   enzyme: Cre17.g743897, encoded by Cre17.g743897; evidence: computational
   enzyme: Cre17.g715500, encoded by Cre17.g715500; evidence: computational
   enzyme: Cre02.g080900, encoded by Cre02.g080900; evidence: computational
   enzyme: Cre02.g114600, encoded by Cre02.g114600; evidence: computational
   enzyme: Cre10.g422300, encoded by Cre10.g422300; evidence: computational
   enzyme: Cre06.g257601, encoded by Cre06.g257601; evidence: computational
   enzyme: Cre10.g449550, encoded by Cre10.g449550; evidence: computational
- Man8GlcNAc2-[protein] (isomer 8A1,2,3B1,3) + H2O => Man7GlcNAc2-protein (isomer 7A1,2,3B1) + β-D-mannopyranose (RXN-18926)
   enzyme: Man8GlcNAc2 isomer 8A1,2,3B1,3 1,2-α-mannosidase, encoded by Cre07.g336600, Cre06.g301600; evidence: computational
- β-carotene + oxygen + NADH + H+ => (2S)-hydroxy-all-trans-β-carotene + NAD+ + H2O (RXN-20330)
   enzyme: Cre06.g261200, encoded by Cre06.g261200; evidence: computational
- adenosylcob(III)alamin-[corrinoid adenosyltranferase] => adenosylcobalamin + a [corrinoid adenosyltransferase] (RXN-19366)
   enzyme: Cre01.g005850, encoded by Cre01.g005850; evidence: computational
- an oxidized plastocyanin [in] + e- => a reduced plastocyanin [in] (RXN-12647)
   enzyme: g11619.t1, encoded by g11619.t1; evidence: computational
- cob(II)inamide + a [corrinoid adenosyltransferase] => [corrinoid adenosyltranferase]-cob(II)inamide (RXN-19342)
   enzyme: Cre01.g005850, encoded by Cre01.g005850; evidence: computational
